Organism: Carpinus fangiana
Source: MapMan bin assignment (PLAZA 5.0)

Genes assigned to this bin (4):
Cfa001218 Cfa011821 Cfa021817 Cfa027227

MapMan bin: Redox homeostasis > enzymatic reactive oxygen scavenging > superoxide dismutase activities > manganese superoxide dismutase (MSD)
Identifier: 10.2.1.2
Parent bin: Redox homeostasis > enzymatic reactive oxygen scavenging > superoxide dismutase activities
